CRLS1
Organism: Homo sapiens
Evidence: text mining, prediction, high-throughput screens or automatic expansion of pathway diagrams; not curated as such by hand
Identifier: Q9UJA2
Protein name: Cardiolipin synthase (CMP-forming)

Text-mined or predicted regulation:
- Transcription factors without a cited paper, each regulates transcription of CRLS1: ATF3, TAF1, TBP, TCF4 [ENCODE-proximal]; CEBPA, CTCF, ETS1, FOS, FOXP1, HNF4A, STAT1, TFAP2C [PAZAR, DoRothEA confidence D]